A KEGG organism pathway
Organism: Terrisporobacter glycolicus (Prokaryotes > Bacteria > Clostridia > Terrisporobacter)
Genes are placed on KEGG's reference pathway by orthology. The organism may not use every step.
Only part of this genome's gene assignments is listed here.

## Genes
pnp (L0P85_12455): polyribonucleotide nucleotidyltransferase [K00962; EC 2.7.7.8]
ruvC (L0P85_16580): crossover junction endodeoxyribonuclease RuvC [K01159; EC 3.1.21.10]
dnaB (L0P85_18265): replicative DNA helicase [K02314; EC 5.6.2.3]
dnaG (L0P85_07285): DNA primase [K02316; EC 2.7.7.101]
polA (L0P85_14975): DNA polymerase I [K02335; EC 2.7.7.7]
L0P85_00665: DNA polymerase III subunit alpha [K02337; EC 2.7.7.7]
dnaN (L0P85_18380): DNA polymerase III subunit beta [K02338; EC 2.7.7.7]
holA (L0P85_14610): DNA polymerase III subunit delta [K02340; EC 2.7.7.7]
L0P85_00015: AAA family ATPase [K02341; EC 2.7.7.7]
L0P85_04940: 3'-5' exoribonuclease [K02342; EC 2.7.7.7]
L0P85_05200: 3'-5' exonuclease [K02342; EC 2.7.7.7]
dnaX (L0P85_18535): DNA polymerase III subunit gamma/tau [K02343; EC 2.7.7.7]
L0P85_05465: DNA topoisomerase III [K03169; EC 5.6.2.1]
L0P85_14385: DNA topoisomerase [K03169; EC 5.6.2.1]
L0P85_15845: exonuclease SbcCD subunit D [K03547]
ruvB (L0P85_16570): Holliday junction branch migration DNA helicase RuvB [K03551; EC 5.6.2.4]
recA (L0P85_12405): recombination protein RecA [K03553]
recX (L0P85_14745): regulatory protein [K03565]
L0P85_17655: ATP-dependent RecD-like DNA helicase [K03581; EC 3.1.11.5]
recO (L0P85_14465): DNA repair protein RecO (recombination protein O) [K03584]
recF (L0P85_18390): DNA replication and repair protein RecF [K03629]
recQ (L0P85_10355): DNA helicase RecQ [K03654; EC 5.6.2.4]
recG (L0P85_13270): ATP-dependent DNA helicase RecG [K03655; EC 5.6.2.4]
pcrA (L0P85_00510): DNA helicase PcrA [K03657; EC 5.6.2.4]
L0P85_09535: AAA family ATPase [K03657; EC 5.6.2.4]
L0P85_15865: ATP-dependent helicase [K03657; EC 5.6.2.4]
L0P85_16795: ATP-dependent helicase [K03657; EC 5.6.2.4]
L0P85_12520: PolC-type DNA polymerase III [K03763; EC 2.7.7.7]
recR (L0P85_18545): recombination protein RecR [K06187]
recJ (L0P85_16525): single-stranded-DNA-specific exonuclease [K07462; EC 3.1.-.-]
addA (L0P85_15850): helicase-exonuclease AddAB subunit AddA [K16898; EC 5.6.2.4, 3.1.-.-]
addB (L0P85_15855): helicase-exonuclease AddAB subunit AddB [K16899; EC 5.6.2.4, 3.1.-.-]

The pathway described above: Homologous recombination - Terrisporobacter glycolicus
KEGG pathway tgc03440
Class: Genetic Information Processing > Replication and repair
